# Polyketide sugar unit biosynthesis - Noviluteimonas caseinilytica
KEGG pathway lcas00523
Organism: Noviluteimonas caseinilytica (Prokaryotes > Bacteria > other Gammaproteobacteria > Noviluteimonas)
The steps and any description are KEGG's general ones. This genome's genes are matched to them by orthology.
Class: Metabolism > Metabolism of terpenoids and polyketides

dTDP-L-Rha biosynthesis, Glc-1P => dTDP-L-Rha (module M00793, complete in this genome)
Step 1: D-Glucose 1-phosphate => dTDP-glucose. dTTP + D-Glucose 1-phosphate <=> Diphosphate + dTDP-glucose (R02328, EC 2.7.7.24). Catalysed by glucose-1-phosphate thymidylyltransferase: rmlA (LYSCAS_19140).
Step 2: dTDP-glucose => dTDP-4-oxo-6-deoxy-D-glucose. dTDP-glucose <=> dTDP-4-oxo-6-deoxy-D-glucose + H2O (R06513, EC 4.2.1.46). Catalysed by dTDP-glucose 4,6-dehydratase: rfbB (LYSCAS_19130).
Step 3: dTDP-4-oxo-6-deoxy-D-glucose <=> dTDP-4-dehydro-beta-L-rhamnose (R06514, EC 5.1.3.13). Catalysed by dTDP-4-dehydrorhamnose 3,5-epimerase: rmlC (LYSCAS_19150).
Step 4: dTDP-4-dehydro-beta-L-rhamnose => dTDP-L-rhamnose. dTDP-L-rhamnose + NADP+ <=> dTDP-4-dehydro-beta-L-rhamnose + NADPH + H+ (R02777, EC 1.1.1.133). Catalysed by dTDP-4-dehydrorhamnose reductase: rmlD (LYSCAS_19160).

Modules complete in this genome
* dTDP-L-Rha biosynthesis, Glc-1P => dTDP-L-Rha (M00793)
